Pathway: Styrene degradation - Aliarcobacter cibarius
KEGG pathway acib00643
Organism: Aliarcobacter cibarius (Prokaryotes > Bacteria > Campylobacterota > Aliarcobacter)
Derived from the reference map by orthology, which does not show that the pathway is active here.
Class: Metabolism > Xenobiotics biodegradation and metabolism

[Reactions]
* 3-Vinylcatechol => 2-Hydroxy-6-oxoocta-2,4,7-trienoate. 3-Vinylcatechol + Oxygen <=> 2-Hydroxy-6-oxoocta-2,4,7-trienoate (R05404, EC 1.13.11.2). Catalysed by catechol 2,3-dioxygenase: dmpB (ACBT_0264).
* 2-Hydroxy-6-oxoocta-2,4,7-trienoate => Acrylic acid + 2-Hydroxy-2,4-pentadienoate. 2-Hydroxy-6-oxoocta-2,4,7-trienoate + H2O <=> 2-Hydroxy-2,4-pentadienoate + Acrylic acid (R05362, EC 3.7.1.9). Catalysed by 2-hydroxymuconate-semialdehyde hydrolase: bphD (ACBT_0256).
